MapMan bin: Cell cycle organisation > mitosis and meiosis > chromatin condensation
Species: Cenchrus purpureus
Database: MapMan bin assignment (PLAZA 5.0)
Identifier: 13.3.1
Parent bin: Cell cycle organisation > mitosis and meiosis
Child terms with annotated genes: Cell cycle organisation > mitosis and meiosis > chromatin condensation > condensin I/II complex (5); Cell cycle organisation > mitosis and meiosis > chromatin condensation > condensin I complex (6); Cell cycle organisation > mitosis and meiosis > chromatin condensation > condensin II complex (9)

Cell cycle organisation > mitosis and meiosis > chromatin condensation > condensin I/II complex (5):
- GWHGAORA045858
- GWHGAORA003426
- GWHGAORA038422
- GWHGAORA030534
- GWHGAORA038421

Cell cycle organisation > mitosis and meiosis > chromatin condensation > condensin I complex (6):
GWHGAORA005854 GWHGAORA056613 GWHGAORA005823 GWHGAORA049839 GWHGAORA016623 GWHGAORA043582

Cell cycle organisation > mitosis and meiosis > chromatin condensation > condensin II complex (9):
GWHGAORA051743 GWHGAORA006848 GWHGAORA048958 GWHGAORA035108 GWHGAORA013640 GWHGAORA035175 GWHGAORA051749 GWHGAORA018854 GWHGAORA006940
